L-arginine biosynthesis in Agelaius phoeniceus

Class: Amino-acid biosynthesis. Proteins placed by automatic annotation (unreviewed entries).

Sub-pathway: L-arginine from L-ornithine and carbamoyl phosphate
Step 2 of 3: argininosuccinate synthase (EC 6.3.4.5). Genes: Ass1 (AGEPHO_R10626, A0A7K7JZI5)
  L-citrulline + L-aspartate + ATP = 2-(N(omega)-L-arginino)succinate + AMP + diphosphate + H(+) [RHEA:10932]
